Protein biosynthesis > organelle machinery > plastidial ribosome > large ribosomal subunit proteome > component psRPL22
Lonicera japonica, MapMan bin assignment (PLAZA 5.0)

Identifier: 17.7.2.1.20
Parent bin: Protein biosynthesis > organelle machinery > plastidial ribosome > large ribosomal subunit proteome

Genes assigned to this bin (3):
- Lj2C1234G17
- Lj2P1239T81
- Lju5009P0T59
